MapMan bin: Cytoskeleton organisation > microtubular network > microtubule Tubulin heterodimer formation > gamma-Tubulin Ring Complex (gamma-TuRC) > component GCP5
Species: Zoysia japonica ssp. nagirizaki
Database: MapMan bin assignment (PLAZA 5.0)
Identifier: 20.1.2.1.5
Parent bin: Cytoskeleton organisation > microtubular network > microtubule Tubulin heterodimer formation > gamma-Tubulin Ring Complex (gamma-TuRC)

Genes assigned to this bin (1):
- Zjn_sc00038.1.g03620.1.am.mkhc
